Organism: Paeniglutamicibacter cryotolerans. Proteins placed by automatic annotation (unreviewed entries).

Member: D-alanine--D-alanine ligase (EC 6.3.2.4). Genes: ddl (E9229_003683, A0A839QTZ4)
  2 D-alanine + ATP = D-alanyl-D-alanine + ADP + phosphate + H(+) [RHEA:11224]
Member: UDP-N-acetylmuramate dehydrogenase (EC 1.3.1.98). Genes: murB (E9229_000235, A0A839QH32)
  UDP-N-acetyl-alpha-D-muramate + NADP(+) = UDP-N-acetyl-3-O-(1-carboxyvinyl)-alpha-D-glucosamine + NADPH + H(+) [RHEA:12248]
Member: glutamate racemase (EC 5.1.1.3). Genes: murI (E9229_002597, A0A839QQY9)
  L-glutamate = D-glutamate [RHEA:12813]
Member: UDP-N-acetylmuramoyl-L-alanine--D-glutamate ligase (EC 6.3.2.9). Genes: murD (E9229_002877, A0A839QLF4)
  UDP-N-acetyl-alpha-D-muramoyl-L-alanine + D-glutamate + ATP = UDP-N-acetyl-alpha-D-muramoyl-L-alanyl-D-glutamate + ADP + phosphate + H(+) [RHEA:16429]
Member: UDP-N-acetylglucosamine 1-carboxyvinyltransferase (EC 2.5.1.7). Genes: murA (E9229_003686, A0A839QMG4)
  phosphoenolpyruvate + UDP-N-acetyl-alpha-D-glucosamine = UDP-N-acetyl-3-O-(1-carboxyvinyl)-alpha-D-glucosamine + phosphate [RHEA:18681]
Member: UDP-N-acetylmuramate--L-alanine ligase (EC 6.3.2.8). Genes: murC (E9229_002880, A0A839QLZ7)
  UDP-N-acetyl-alpha-D-muramate + L-alanine + ATP = UDP-N-acetyl-alpha-D-muramoyl-L-alanine + ADP + phosphate + H(+) [RHEA:23372]
Member: UDP-N-acetylmuramoyl-tripeptide--D-alanyl-D-alanine ligase (EC 6.3.2.10). Genes: murF (E9229_002875, A0A839QJP1)
  D-alanyl-D-alanine + UDP-N-acetyl-alpha-D-muramoyl-L-alanyl-gamma-D-glutamyl-meso-2,6-diaminopimelate + ATP = UDP-N-acetyl-alpha-D-muramoyl-L-alanyl-gamma-D-glutamyl-meso-2,6-diaminopimeloyl-D-alanyl-D-alanine + ADP + phosphate + H(+) [RHEA:28374]
Member: phospho-N-acetylmuramoyl-pentapeptide-transferase (EC 2.7.8.13). Genes: mraY (E9229_002876, A0A839QK95)
  UDP-N-acetyl-alpha-D-muramoyl-L-alanyl-gamma-D-glutamyl-meso-2,6-diaminopimeloyl-D-alanyl-D-alanine + di-trans,octa-cis-undecaprenyl phosphate = di-trans,octa-cis-undecaprenyl diphospho-N-acetyl-alpha-D-muramoyl-L-alanyl-D-glutamyl-meso-2,6-diaminopimeloyl-D-alanyl-D-alanine + UMP [RHEA:28386]
Member: undecaprenyldiphospho-muramoylpentapeptide beta-N-acetylglucosaminyltransferase (EC 2.4.1.227). Genes: murG (E9229_002879, A0A839QTN1)
  di-trans,octa-cis-undecaprenyl diphospho-N-acetyl-alpha-D-muramoyl-L-alanyl-D-glutamyl-meso-2,6-diaminopimeloyl-D-alanyl-D-alanine + UDP-N-acetyl-alpha-D-glucosamine = di-trans,octa-cis-undecaprenyl diphospho-[N-acetyl-alpha-D-glucosaminyl-(1->4)]-N-acetyl-alpha-D-muramoyl-L-alanyl-D-glutamyl-meso-2,6-diaminopimeloyl-D-alanyl-D-alanine + UDP + H(+) [RHEA:31227]
Other members. Genes: murE (E9229_002874, A0A839QL95)

Pathway: peptidoglycan biosynthesis (cell wall biogenesis) in Paeniglutamicibacter cryotolerans.
